A KEGG organism pathway
Organism: Mycoplasma miroungigenitalium (Prokaryotes > Bacteria > Mycoplasmatota > Mycoplasma)
Projected from a reference pathway through KEGG orthologs, so not all of it need apply to this organism.

Reactions:
  D-Glucose 1-phosphate => UDP-glucose. UTP + D-Glucose 1-phosphate <=> Diphosphate + UDP-glucose (R00289, EC 2.7.7.9). Catalysed by UTP--glucose-1-phosphate uridylyltransferase: HLA87_01265.
  D-Glucose 1-phosphate <=> D-Glucose 6-phosphate (R08639, EC 5.4.2.2). Catalysed by phosphoglucomutase: HLA87_02905.
  D-Glucose 6-phosphate <=> D-Fructose 6-phosphate (R00771, EC 5.3.1.9). Catalysed by glucose-6-phosphate isomerase: HLA87_00530, HLA87_00535.

The pathway described above: Starch and sucrose metabolism - Mycoplasma miroungigenitalium
KEGG pathway mmir00500
Class: Metabolism > Carbohydrate metabolism
